Polypeptide chain elongation in Lutimaribacter saemankumensis

Class: Protein biosynthesis. Proteins placed by automatic annotation (unreviewed entries).

Other members. Genes: efp (SAMN05421850_101944, A0A1G8IJA0)
